Organism: Torulaspora globosa. Proteins placed by automatic annotation (unreviewed entries).

Sub-pathway: xanthine from guanine
Step 1 of 1: guanine deaminase (EC 3.5.4.3). Genes: HG536_0D00380 (A0A7G3ZG80), HG537_0C00380 (A0A7H9HQ36)
  guanine + H2O + H(+) = xanthine + NH4(+) [RHEA:14665]

Pathway: guanine degradation (purine metabolism) in Torulaspora globosa.
